Adam15
Organism: Rattus norvegicus (translated from human by orthology)
Identifier: Q9QYV0
Protein name: Disintegrin and metalloproteinase domain-containing protein 15

Regulation collected from pathway and interaction resources:
Src (Proto-oncogene tyrosine-protein kinase Src) acts on Adam15 [DOMINO, HINT, HPRD, InnateDB, IntAct, LMPID, Lit-BM-17, PhosphoPoint, PhosphoSite, SPIKE, iPTMnet, phosphoELM; PMID 11741929, 16374509, 25825872, 18296648, 19718658, 16189514]
Hck (Tyrosine-protein kinase HCK) activates Adam15 [DOMINO, HINT, HPRD, IntAct, PhosphoNetworks, PhosphoPoint, PhosphoSite, SIGNOR, SPIKE, dbPTM, iPTMnet, phosphoELM; PMID 11741929, 16374509, 25825872, 16189514]
Lck activates Adam15 [DOMINO, HINT, HPRD, IntAct, PhosphoPoint, PhosphoSite, SIGNOR, SPIKE, dbPTM, iPTMnet, phosphoELM; PMID 11741929, 16374509, 25825872, 16189514]
Fyn acts on Adam15 [DOMINO, HINT, HPRD, PhosphoPoint, SPIKE; PMID 11741929, 16374509, 16713569]
Itga5 acts on Adam15 [HPMR; PMID 9516430, 9914169]
Abl1 acts on Adam15 [DOMINO, HPRD, PhosphoPoint, SPIKE; PMID 11741929]
Cd7 acts on Adam15 [Cellinker; PMID 32589946]
Itga9 acts on Adam15 [HPMR; PMID 10944520]
Foxp3 regulates transcription of Adam15 [HTRIdb; PMID 20554955]
Phosphorylation at Tyr717 by Src [KEA, PhosphoSite, phosphoELM; PMID 11741929]; Hck [KEA, PhosphoNetworks, PhosphoSite, SIGNOR, dbPTM, phosphoELM; PMID 11741929]; Lck [PhosphoSite, SIGNOR, dbPTM, phosphoELM; PMID 11741929]; Lck [SIGNOR; PMID 11741929]
Phosphorylation at Tyr737 by Src [KEA, phosphoELM; PMID 11741929]; Hck [SIGNOR, dbPTM; PMID 11741929]; Lck [SIGNOR, dbPTM; PMID 11741929]; Lck [SIGNOR; PMID 11741929]
Binding partners, no direction known: A0A8I6G2U9 [DOMINO, HINT, HPRD, InnateDB, IntAct, Lit-BM-17, SPIKE; PMID 16374509, 25825872, 18296648]; A0A8J8XNH3 [DOMINO, HPRD, SPIKE; PMID 16374509]; A6J4R8 [DOMINO, HINT, HPRD, HuRI, IntAct, Lit-BM-17, SPIKE; PMID 16374509, 25825872]; Arhgef6 [DOMINO, HPRD, SPIKE; PMID 16374509]; Grb2 [DOMINO, HINT, HPRD, InnateDB, IntAct, SPIKE; PMID 16374509, 11741929, 25825872, 18296648, 16189514]; Lyn [DOMINO, HINT, HPRD, IntAct, SPIKE; PMID 16374509, 25825872]; Mad2l2 [HINT, SPIKE; PMID 10527948, 10531379, 17145710]; Nck1 [DOMINO, HPRD, InnateDB, SPIKE; PMID 16374509, 18296648]; Nphp1 [DOMINO, HINT, HPRD, IntAct, Lit-BM-17, SPIKE; PMID 16374509, 25825872]; Pacsin3 [DOMINO, HINT, HPRD, IntAct, SPIKE; PMID 16374509, 10531379, 17145710]; Sh3gl2 [HPRD, Lit-BM-17, SPIKE; PMID 10531379, 16374509, 16713569]; Sh3glb1 [DOMINO, SPIKE; PMID 16374509]; Sh3rf1 [DOMINO, HPRD; PMID 16374509]; Sh3rf3 [DOMINO, HPRD, SPIKE; PMID 16374509]; Snx9 [DOMINO, HINT, HPRD, IntAct, Lit-BM-17, SPIKE; PMID 16374509, 10531379, 25825872, 16189514]; Sorbs1 [DOMINO, HPRD, SPIKE; PMID 16374509]; Sorbs2 [DOMINO, HPRD, SPIKE; PMID 16374509]; Trip13 [HPRD, SPIKE; PMID 16189514]